# Ccdc61
Organism: Rattus norvegicus (translated from human by orthology)
Evidence: text mining, prediction, high-throughput screens or automatic expansion of pathway diagrams; not curated as such by hand
Identifier: A0JPP8
Protein name: Centrosomal protein CCDC61

Text-mined or predicted regulation:
Fos (Protein c-Fos) regulates transcription of Ccdc61 [PAZAR, DoRothEA confidence D; PMID 20139302]
Transcription factors without a cited paper, each regulates transcription of Ccdc61: A0A8I5ZMQ8, Egr1, Ets1, Tfap2c [PAZAR, DoRothEA confidence D]; Cebpz, Klf5, Nrf1, Sp2 [ReMap, DoRothEA confidence D]; Irf3 [ARACNe-GTEx, ReMap, DoRothEA confidence C]; Sp1 [ENCODE-proximal]